Fatty acid synthesis in Achromobacter xylosoxidans ERR2221246 (part 3 of 3)
Subsystem of AGORA2 Achromobacter xylosoxidans ERR2221246, a genome-scale metabolic model of Achromobacter xylosoxidans ERR2221246, version 2.01. It holds 151 reactions and 79 genes.

reaction | equation | compartment | EC | gene rule | PMID
EAR160x: enoyl-[acyl-carrier-protein] reductase (NADH) (n-C16:0) | proton + Nicotinamide adenine dinucleotide - reduced + trans-Hexadec-2-enoyl-[acyl-carrier protein] → Nicotinamide adenine dinucleotide + Palmitoyl-ACP (n-C16:0ACP) | cytosol | 1.3.1.9 | ERR2221246.contigs.RAST.CDS.252 or ERR2221246.contigs.RAST.CDS.2036 | -
EAR160y: enoyl-[acyl-carrier-protein] reductase (NADPH) (n-C16:0) | proton + Nicotinamide adenine dinucleotide phosphate - reduced + trans-Hexadec-2-enoyl-[acyl-carrier protein] → Nicotinamide adenine dinucleotide phosphate + Palmitoyl-ACP (n-C16:0ACP) | cytosol | 1.3.1.10 | ERR2221246.contigs.RAST.CDS.2470 or ERR2221246.contigs.RAST.CDS.6256 | -
EAR180x: enoyl-[acyl-carrier-protein] reductase (NADH) (n-C18:0) | proton + Nicotinamide adenine dinucleotide - reduced + trans-octadec-2-enoyl-[acyl-carrier protein] → Nicotinamide adenine dinucleotide + Octadecanoyl-ACP (n-C18:0ACP) | cytosol | 1.3.1.9 | ERR2221246.contigs.RAST.CDS.252 or ERR2221246.contigs.RAST.CDS.2036 | -
EAR180y: enoyl-[acyl-carrier-protein] reductase (NADPH) (n-C18:0) | proton + Nicotinamide adenine dinucleotide phosphate - reduced + trans-octadec-2-enoyl-[acyl-carrier protein] → Nicotinamide adenine dinucleotide phosphate + Octadecanoyl-ACP (n-C18:0ACP) | cytosol | 1.3.1.10 | ERR2221246.contigs.RAST.CDS.2470 or ERR2221246.contigs.RAST.CDS.6256 | -
EAR40x: enoyl-[acyl-carrier-protein] reductase (NADH) (n-C4:0) | But-2-enoyl-[acyl-carrier protein] + proton + Nicotinamide adenine dinucleotide - reduced → Butyryl-ACP (n-C4:0ACP) + Nicotinamide adenine dinucleotide | cytosol | 1.3.1.9 | ERR2221246.contigs.RAST.CDS.252 or ERR2221246.contigs.RAST.CDS.2036 | -
EAR40y: enoyl-[acyl-carrier-protein] reductase (NADPH) (n-C4:0) | But-2-enoyl-[acyl-carrier protein] + proton + Nicotinamide adenine dinucleotide phosphate - reduced → Butyryl-ACP (n-C4:0ACP) + Nicotinamide adenine dinucleotide phosphate | cytosol | 1.3.1.10 | ERR2221246.contigs.RAST.CDS.2470 or ERR2221246.contigs.RAST.CDS.6256 | -
EAR4M5: 4mtpent2eACP[c][e]:nad[c]P+ oxidoreductase (A-specific) | 4-methyl-trans-pent-2-enoyl-ACP + proton + Nicotinamide adenine dinucleotide phosphate - reduced → 4-methyl-pentanoyl-ACP + Nicotinamide adenine dinucleotide phosphate | cytosol | 1.3.1.10 | ERR2221246.contigs.RAST.CDS.6256 or ERR2221246.contigs.RAST.CDS.2470 | -
EAR4M5x: 4-methyl-trans-pent-2-enoyl-ACPNAD+ oxidoreductase (A-specific) | 4-methyl-trans-pent-2-enoyl-ACP + proton + Nicotinamide adenine dinucleotide - reduced → 4-methyl-pentanoyl-ACP + Nicotinamide adenine dinucleotide | cytosol | 1.3.1.9 | ERR2221246.contigs.RAST.CDS.2036 or ERR2221246.contigs.RAST.CDS.252 | -
EAR60x: enoyl-[acyl-carrier-protein] reductase (NADH) (n-C6:0) | proton + Nicotinamide adenine dinucleotide - reduced + trans-Hex-2-enoyl-[acyl-carrier protein] → Hexanoyl-ACP (n-C6:0ACP) + Nicotinamide adenine dinucleotide | cytosol | 1.3.1.9 | ERR2221246.contigs.RAST.CDS.2036 or ERR2221246.contigs.RAST.CDS.252 | -
EAR60y: enoyl-[acyl-carrier-protein] reductase (NADPH) (n-C6:0) | proton + Nicotinamide adenine dinucleotide phosphate - reduced + trans-Hex-2-enoyl-[acyl-carrier protein] → Hexanoyl-ACP (n-C6:0ACP) + Nicotinamide adenine dinucleotide phosphate | cytosol | 1.3.1.10 | ERR2221246.contigs.RAST.CDS.6256 or ERR2221246.contigs.RAST.CDS.2470 | -
EAR6M7: 6mthept2eACP[c][e]:nad[c]P+ oxidoreductase (A-specific) | 6-methyl-trans-hept-2-enoyl-ACP + proton + Nicotinamide adenine dinucleotide phosphate - reduced → 6-methyl-heptanoyl-ACP + Nicotinamide adenine dinucleotide phosphate | cytosol | 1.3.1.10 | ERR2221246.contigs.RAST.CDS.2470 or ERR2221246.contigs.RAST.CDS.6256 | -
EAR6M7x: 6-methyl-trans-hept-2-enoyl-ACPNAD+ oxidoreductase (A-specific) | 6-methyl-trans-hept-2-enoyl-ACP + proton + Nicotinamide adenine dinucleotide - reduced → 6-methyl-heptanoyl-ACP + Nicotinamide adenine dinucleotide | cytosol | 1.3.1.9 | ERR2221246.contigs.RAST.CDS.252 or ERR2221246.contigs.RAST.CDS.2036 | -
EAR80x: enoyl-[acyl-carrier-protein] reductase (NADH) (n-C8:0) | proton + Nicotinamide adenine dinucleotide - reduced + trans-Oct-2-enoyl-[acyl-carrier protein] → Nicotinamide adenine dinucleotide + Octanoyl-ACP (n-C8:0ACP) | cytosol | 1.3.1.9 | ERR2221246.contigs.RAST.CDS.252 or ERR2221246.contigs.RAST.CDS.2036 | -
EAR80y: enoyl-[acyl-carrier-protein] reductase (NADPH) (n-C8:0) | proton + Nicotinamide adenine dinucleotide phosphate - reduced + trans-Oct-2-enoyl-[acyl-carrier protein] → Nicotinamide adenine dinucleotide phosphate + Octanoyl-ACP (n-C8:0ACP) | cytosol | 1.3.1.10 | ERR2221246.contigs.RAST.CDS.6256 or ERR2221246.contigs.RAST.CDS.2470 | -
EAR8M9: 8mtnon2eACP[c][e]:nad[c]P+ oxidoreductase (A-specific) | 8-methyl-trans-non-2-enoyl-ACP + proton + Nicotinamide adenine dinucleotide phosphate - reduced → 8-methyl-nonanoyl-ACP + Nicotinamide adenine dinucleotide phosphate | cytosol | 1.3.1.10 | ERR2221246.contigs.RAST.CDS.2470 or ERR2221246.contigs.RAST.CDS.6256 | -
EAR8M9x: 8-methyl-trans-non-2-enoyl-ACPNAD+ oxidoreductase (A-specific) | 8-methyl-trans-non-2-enoyl-ACP + proton + Nicotinamide adenine dinucleotide - reduced → 8-methyl-nonanoyl-ACP + Nicotinamide adenine dinucleotide | cytosol | 1.3.1.9 | ERR2221246.contigs.RAST.CDS.252 or ERR2221246.contigs.RAST.CDS.2036 | -
ECOAH12: 3-hydroxyacyl-CoA dehydratase (3-hydroxyisobutyryl-CoA) | 2-Methylprop-2-enoyl-CoA + Water → (S)-3-Hydroxyisobutyryl-CoA | cytosol | 4.2.1.17 | ERR2221246.contigs.RAST.CDS.5727 or ERR2221246.contigs.RAST.CDS.1122 or ERR2221246.contigs.RAST.CDS.4938 or ERR2221246.contigs.RAST.CDS.4419 or ERR2221246.contigs.RAST.CDS.5200 or ERR2221246.contigs.RAST.CDS.6209 or ERR2221246.contigs.RAST.CDS.4631 or ERR2221246.contigs.RAST.CDS.1138 or ERR2221246.contigs.RAST.CDS.4633 or ERR2221246.contigs.RAST.CDS.342 or ERR2221246.contigs.RAST.CDS.1525 or ERR2221246.contigs.RAST.CDS.1284 or ERR2221246.contigs.RAST.CDS.2420 or ERR2221246.contigs.RAST.CDS.1123 or ERR2221246.contigs.RAST.CDS.4616 or ERR2221246.contigs.RAST.CDS.1524 or ERR2221246.contigs.RAST.CDS.79 or ERR2221246.contigs.RAST.CDS.2435 | -
ECOAH9: 2-Methylprop-2-enoyl-CoA (2-Methylbut-2-enoyl-CoA) | 2-methylcrotonoyl-CoA(4-) + Water ⇌ (2S,3S)-3-hydroxy-2-methylbutanoyl-CoA(4-) | cytosol | 4.2.1.17 | ERR2221246.contigs.RAST.CDS.1122 or ERR2221246.contigs.RAST.CDS.4938 or ERR2221246.contigs.RAST.CDS.5727 or ERR2221246.contigs.RAST.CDS.5200 or ERR2221246.contigs.RAST.CDS.4419 or ERR2221246.contigs.RAST.CDS.1138 or ERR2221246.contigs.RAST.CDS.6209 or ERR2221246.contigs.RAST.CDS.4631 or ERR2221246.contigs.RAST.CDS.342 or ERR2221246.contigs.RAST.CDS.1525 or ERR2221246.contigs.RAST.CDS.4633 or ERR2221246.contigs.RAST.CDS.2420 or ERR2221246.contigs.RAST.CDS.1284 or ERR2221246.contigs.RAST.CDS.1123 or ERR2221246.contigs.RAST.CDS.4616 or ERR2221246.contigs.RAST.CDS.2435 or ERR2221246.contigs.RAST.CDS.79 or ERR2221246.contigs.RAST.CDS.1524 | -
HACD9: 3-hydroxyacyl-CoA dehydrogenase (2-Methylacetoacetyl-CoA) | (2S,3S)-3-hydroxy-2-methylbutanoyl-CoA(4-) + Nicotinamide adenine dinucleotide ⇌ 2-methylacetoacetyl-CoA(4-) + proton + Nicotinamide adenine dinucleotide - reduced | cytosol | 1.1.1.35 | unknown gene and (ERR2221246.contigs.RAST.CDS.1298 or ERR2221246.contigs.RAST.CDS.1134 or ERR2221246.contigs.RAST.CDS.6209 or ERR2221246.contigs.RAST.CDS.672 or ERR2221246.contigs.RAST.CDS.1519 or ERR2221246.contigs.RAST.CDS.4631 or ERR2221246.contigs.RAST.CDS.1135 or ERR2221246.contigs.RAST.CDS.4633 or ERR2221246.contigs.RAST.CDS.5438) | -
FACOAL140i: Fatty-Acid- Coenzyme A Ligase (Tetradecanoate) | ATP + Coenzyme A + tetradecanoate (n-C14:0) → AMP + Diphosphate + Tetradecanoyl-CoA (n-C14:0CoA) | cytosol | 6.2.1.3 | ERR2221246.contigs.RAST.CDS.2703 or ERR2221246.contigs.RAST.CDS.4708 or ERR2221246.contigs.RAST.CDS.3145 or ERR2221246.contigs.RAST.CDS.6213 or ERR2221246.contigs.RAST.CDS.4513 or ERR2221246.contigs.RAST.CDS.4627 or ERR2221246.contigs.RAST.CDS.1267 or ERR2221246.contigs.RAST.CDS.623 or ERR2221246.contigs.RAST.CDS.1251 or ERR2221246.contigs.RAST.CDS.1139 or ERR2221246.contigs.RAST.CDS.2425 or ERR2221246.contigs.RAST.CDS.3591 or ERR2221246.contigs.RAST.CDS.2341 or ERR2221246.contigs.RAST.CDS.5194 or ERR2221246.contigs.RAST.CDS.5891 or ERR2221246.contigs.RAST.CDS.3303 or ERR2221246.contigs.RAST.CDS.343 or ERR2221246.contigs.RAST.CDS.5605 or ERR2221246.contigs.RAST.CDS.2496 | -
FACOAL160i: C160 Fatty Acid Activation | ATP + Coenzyme A + Hexadecanoate (n-C16:0) → AMP + Palmitoyl-CoA (n-C16:0CoA) + Diphosphate | cytosol | 6.2.1.3 | ERR2221246.contigs.RAST.CDS.5891 or ERR2221246.contigs.RAST.CDS.3303 or ERR2221246.contigs.RAST.CDS.343 or ERR2221246.contigs.RAST.CDS.5605 or ERR2221246.contigs.RAST.CDS.2496 or ERR2221246.contigs.RAST.CDS.5194 or ERR2221246.contigs.RAST.CDS.3591 or ERR2221246.contigs.RAST.CDS.2341 or ERR2221246.contigs.RAST.CDS.2425 or ERR2221246.contigs.RAST.CDS.1139 or ERR2221246.contigs.RAST.CDS.4627 or ERR2221246.contigs.RAST.CDS.4513 or ERR2221246.contigs.RAST.CDS.1267 or ERR2221246.contigs.RAST.CDS.1251 or ERR2221246.contigs.RAST.CDS.623 or ERR2221246.contigs.RAST.CDS.4708 or ERR2221246.contigs.RAST.CDS.6213 or ERR2221246.contigs.RAST.CDS.3145 or ERR2221246.contigs.RAST.CDS.2703 | -
FACOAL161: Fatty-Acid- Coenzyme A Ligase (Hexadecenoate) | ATP + Coenzyme A + Hexadecenoate (n-C16:1) ⇌ AMP + Hexadecenoyl-CoA (n-C16:1CoA) + Diphosphate | cytosol | - | ERR2221246.contigs.RAST.CDS.2341 or ERR2221246.contigs.RAST.CDS.3591 or ERR2221246.contigs.RAST.CDS.5194 or ERR2221246.contigs.RAST.CDS.2496 or ERR2221246.contigs.RAST.CDS.5891 or ERR2221246.contigs.RAST.CDS.3303 or ERR2221246.contigs.RAST.CDS.343 or ERR2221246.contigs.RAST.CDS.5605 or ERR2221246.contigs.RAST.CDS.2703 or ERR2221246.contigs.RAST.CDS.3145 or ERR2221246.contigs.RAST.CDS.6213 or ERR2221246.contigs.RAST.CDS.4708 or ERR2221246.contigs.RAST.CDS.623 or ERR2221246.contigs.RAST.CDS.1251 or ERR2221246.contigs.RAST.CDS.4513 or ERR2221246.contigs.RAST.CDS.4627 or ERR2221246.contigs.RAST.CDS.1267 or ERR2221246.contigs.RAST.CDS.2425 or ERR2221246.contigs.RAST.CDS.1139 | -
FACOAL180i: C180 Fatty Acid Activation | ATP + Coenzyme A + octadecanoate (n-C18:0) → AMP + Diphosphate + Stearoyl-CoA (n-C18:0CoA) | cytosol | 6.2.1.3 | ERR2221246.contigs.RAST.CDS.4708 or ERR2221246.contigs.RAST.CDS.6213 or ERR2221246.contigs.RAST.CDS.3145 or ERR2221246.contigs.RAST.CDS.2703 or ERR2221246.contigs.RAST.CDS.1139 or ERR2221246.contigs.RAST.CDS.2425 or ERR2221246.contigs.RAST.CDS.1267 or ERR2221246.contigs.RAST.CDS.4627 or ERR2221246.contigs.RAST.CDS.4513 or ERR2221246.contigs.RAST.CDS.1251 or ERR2221246.contigs.RAST.CDS.623 or ERR2221246.contigs.RAST.CDS.5194 or ERR2221246.contigs.RAST.CDS.3591 or ERR2221246.contigs.RAST.CDS.2341 or ERR2221246.contigs.RAST.CDS.5605 or ERR2221246.contigs.RAST.CDS.343 or ERR2221246.contigs.RAST.CDS.5891 or ERR2221246.contigs.RAST.CDS.3303 or ERR2221246.contigs.RAST.CDS.2496 | -
FACOAL181i: C181 Fatty Acid Activation | ATP + Coenzyme A + octadecenoate (n-C18:1) → AMP + Octadecenoyl-CoA (n-C18:1CoA) + Diphosphate | cytosol | 6.2.1.3 | ERR2221246.contigs.RAST.CDS.1251 or ERR2221246.contigs.RAST.CDS.623 or ERR2221246.contigs.RAST.CDS.1267 or ERR2221246.contigs.RAST.CDS.4513 or ERR2221246.contigs.RAST.CDS.4627 or ERR2221246.contigs.RAST.CDS.1139 or ERR2221246.contigs.RAST.CDS.2425 or ERR2221246.contigs.RAST.CDS.2703 or ERR2221246.contigs.RAST.CDS.6213 or ERR2221246.contigs.RAST.CDS.3145 or ERR2221246.contigs.RAST.CDS.4708 or ERR2221246.contigs.RAST.CDS.2496 or ERR2221246.contigs.RAST.CDS.5605 or ERR2221246.contigs.RAST.CDS.5891 or ERR2221246.contigs.RAST.CDS.3303 or ERR2221246.contigs.RAST.CDS.343 or ERR2221246.contigs.RAST.CDS.2341 or ERR2221246.contigs.RAST.CDS.3591 or ERR2221246.contigs.RAST.CDS.5194 | -
FACOALAI15: fatty-acid--CoA ligase (ANTEISO15) | ATP + Coenzyme A + Fatty acid (Anteiso-C15:0) ⇌ fa4coa,Anteiso-C15:0 CoA Anteisopentadecanoyl-CoA + AMP + Diphosphate | cytosol | 6.2.1.3 | ERR2221246.contigs.RAST.CDS.1139 or ERR2221246.contigs.RAST.CDS.2425 or ERR2221246.contigs.RAST.CDS.1251 or ERR2221246.contigs.RAST.CDS.623 or ERR2221246.contigs.RAST.CDS.1267 or ERR2221246.contigs.RAST.CDS.4513 or ERR2221246.contigs.RAST.CDS.4627 or ERR2221246.contigs.RAST.CDS.3145 or ERR2221246.contigs.RAST.CDS.6213 or ERR2221246.contigs.RAST.CDS.4708 or ERR2221246.contigs.RAST.CDS.2703 or ERR2221246.contigs.RAST.CDS.2496 or ERR2221246.contigs.RAST.CDS.5605 or ERR2221246.contigs.RAST.CDS.5891 or ERR2221246.contigs.RAST.CDS.3303 or ERR2221246.contigs.RAST.CDS.343 or ERR2221246.contigs.RAST.CDS.5194 or ERR2221246.contigs.RAST.CDS.2341 or ERR2221246.contigs.RAST.CDS.3591 | -
FACOALAI17: fatty-acid--CoA ligase (ANTEISO17) | ATP + Coenzyme A + Fatty acid (Anteiso-C17:0) ⇌ fa12coa,Anteiso-C17:0 CoA Anteisoheptadecanoyl-CoA + AMP + Diphosphate | cytosol | 6.2.1.3 | ERR2221246.contigs.RAST.CDS.6213 or ERR2221246.contigs.RAST.CDS.3145 or ERR2221246.contigs.RAST.CDS.4708 or ERR2221246.contigs.RAST.CDS.2703 or ERR2221246.contigs.RAST.CDS.1139 or ERR2221246.contigs.RAST.CDS.2425 or ERR2221246.contigs.RAST.CDS.623 or ERR2221246.contigs.RAST.CDS.1251 or ERR2221246.contigs.RAST.CDS.1267 or ERR2221246.contigs.RAST.CDS.4627 or ERR2221246.contigs.RAST.CDS.4513 or ERR2221246.contigs.RAST.CDS.5194 or ERR2221246.contigs.RAST.CDS.2341 or ERR2221246.contigs.RAST.CDS.3591 or ERR2221246.contigs.RAST.CDS.2496 or ERR2221246.contigs.RAST.CDS.5605 or ERR2221246.contigs.RAST.CDS.343 or ERR2221246.contigs.RAST.CDS.5891 or ERR2221246.contigs.RAST.CDS.3303 | -
FACOALI14: fatty-acid--CoA ligase (ISO14) | ATP + Coenzyme A + Fatty acid (Iso-C14:0) ⇌ AMP + fa1coa,Iso-C14:0 CoA Isotetradecanoyl-CoA + Diphosphate | cytosol | 6.2.1.3 | ERR2221246.contigs.RAST.CDS.5194 or ERR2221246.contigs.RAST.CDS.3591 or ERR2221246.contigs.RAST.CDS.2341 or ERR2221246.contigs.RAST.CDS.5891 or ERR2221246.contigs.RAST.CDS.3303 or ERR2221246.contigs.RAST.CDS.343 or ERR2221246.contigs.RAST.CDS.5605 or ERR2221246.contigs.RAST.CDS.2496 or ERR2221246.contigs.RAST.CDS.4708 or ERR2221246.contigs.RAST.CDS.3145 or ERR2221246.contigs.RAST.CDS.6213 or ERR2221246.contigs.RAST.CDS.2703 or ERR2221246.contigs.RAST.CDS.2425 or ERR2221246.contigs.RAST.CDS.1139 or ERR2221246.contigs.RAST.CDS.4627 or ERR2221246.contigs.RAST.CDS.4513 or ERR2221246.contigs.RAST.CDS.1267 or ERR2221246.contigs.RAST.CDS.1251 or ERR2221246.contigs.RAST.CDS.623 | -
FACOALI15: fatty-acid--CoA ligase (ISO15) | ATP + Coenzyme A + Fatty acid (Iso-C15:0) ⇌ AMP + fa3coa,Iso-C15:0 CoA Isopentadecanoyl-CoA + Diphosphate | cytosol | 6.2.1.3 | ERR2221246.contigs.RAST.CDS.1139 or ERR2221246.contigs.RAST.CDS.2425 or ERR2221246.contigs.RAST.CDS.4627 or ERR2221246.contigs.RAST.CDS.4513 or ERR2221246.contigs.RAST.CDS.1267 or ERR2221246.contigs.RAST.CDS.623 or ERR2221246.contigs.RAST.CDS.1251 or ERR2221246.contigs.RAST.CDS.4708 or ERR2221246.contigs.RAST.CDS.6213 or ERR2221246.contigs.RAST.CDS.3145 or ERR2221246.contigs.RAST.CDS.2703 or ERR2221246.contigs.RAST.CDS.5891 or ERR2221246.contigs.RAST.CDS.3303 or ERR2221246.contigs.RAST.CDS.343 or ERR2221246.contigs.RAST.CDS.5605 or ERR2221246.contigs.RAST.CDS.2496 or ERR2221246.contigs.RAST.CDS.5194 or ERR2221246.contigs.RAST.CDS.3591 or ERR2221246.contigs.RAST.CDS.2341 | -
FACOALI16: fatty-acid--CoA ligase (ISO16) | ATP + Coenzyme A + Fatty acid (iso-C16:0) ⇌ AMP + fa6coa,Iso-C16:0 CoA Isohexadecanoyl-CoA + Diphosphate | cytosol | 6.2.1.3 | ERR2221246.contigs.RAST.CDS.2496 or ERR2221246.contigs.RAST.CDS.5605 or ERR2221246.contigs.RAST.CDS.343 or ERR2221246.contigs.RAST.CDS.5891 or ERR2221246.contigs.RAST.CDS.3303 or ERR2221246.contigs.RAST.CDS.5194 or ERR2221246.contigs.RAST.CDS.2341 or ERR2221246.contigs.RAST.CDS.3591 or ERR2221246.contigs.RAST.CDS.2425 or ERR2221246.contigs.RAST.CDS.1139 or ERR2221246.contigs.RAST.CDS.623 or ERR2221246.contigs.RAST.CDS.1251 or ERR2221246.contigs.RAST.CDS.1267 or ERR2221246.contigs.RAST.CDS.4627 or ERR2221246.contigs.RAST.CDS.4513 or ERR2221246.contigs.RAST.CDS.3145 or ERR2221246.contigs.RAST.CDS.6213 or ERR2221246.contigs.RAST.CDS.4708 or ERR2221246.contigs.RAST.CDS.2703 | -
FACOALI17: fatty-acid--CoA ligase (ISO17) | ATP + Coenzyme A + Fatty acid (Iso-C17:0) ⇌ AMP + fa11coa, Iso-C17:0 CoA Isoheptadecanoyl-CoA + Diphosphate | cytosol | 6.2.1.3 | ERR2221246.contigs.RAST.CDS.5194 or ERR2221246.contigs.RAST.CDS.2341 or ERR2221246.contigs.RAST.CDS.3591 or ERR2221246.contigs.RAST.CDS.2496 or ERR2221246.contigs.RAST.CDS.5605 or ERR2221246.contigs.RAST.CDS.5891 or ERR2221246.contigs.RAST.CDS.343 or ERR2221246.contigs.RAST.CDS.3303 or ERR2221246.contigs.RAST.CDS.6213 or ERR2221246.contigs.RAST.CDS.3145 or ERR2221246.contigs.RAST.CDS.4708 or ERR2221246.contigs.RAST.CDS.2703 or ERR2221246.contigs.RAST.CDS.1139 or ERR2221246.contigs.RAST.CDS.2425 or ERR2221246.contigs.RAST.CDS.1251 or ERR2221246.contigs.RAST.CDS.623 or ERR2221246.contigs.RAST.CDS.1267 or ERR2221246.contigs.RAST.CDS.4627 or ERR2221246.contigs.RAST.CDS.4513 | -
FACOALiv: fatty-acid-CoA ligase (isovalerate) | ATP + Coenzyme A + Isovalerate, 3-Methylbutanoate → AMP + Isovaleryl-CoA + Diphosphate | cytosol | 6.2.1.3 | - | -
HACD1: 3-hydroxyacyl-CoA dehydrogenase (acetoacetyl-CoA) | Acetoacetyl-CoA + proton + Nicotinamide adenine dinucleotide - reduced ⇌ (S)-3-hydroxybutanoyl-CoA(4-) + Nicotinamide adenine dinucleotide | cytosol | 1.1.1.35 | unknown gene and (ERR2221246.contigs.RAST.CDS.1134 or ERR2221246.contigs.RAST.CDS.1298 or ERR2221246.contigs.RAST.CDS.6209 or ERR2221246.contigs.RAST.CDS.4631 or ERR2221246.contigs.RAST.CDS.1519 or ERR2221246.contigs.RAST.CDS.672 or ERR2221246.contigs.RAST.CDS.1135 or ERR2221246.contigs.RAST.CDS.5438 or ERR2221246.contigs.RAST.CDS.4633) | -
ECOAH1: 3-hydroxyacyl-CoA dehydratase (3-hydroxybutanoyl-CoA) | (S)-3-hydroxybutanoyl-CoA(4-) ⇌ crotonoyl-CoA(4-) + Water | cytosol | 4.2.1.17 | ERR2221246.contigs.RAST.CDS.1138 or ERR2221246.contigs.RAST.CDS.4631 or ERR2221246.contigs.RAST.CDS.6209 or ERR2221246.contigs.RAST.CDS.342 or ERR2221246.contigs.RAST.CDS.1525 or ERR2221246.contigs.RAST.CDS.4633 or ERR2221246.contigs.RAST.CDS.1122 or ERR2221246.contigs.RAST.CDS.4938 or ERR2221246.contigs.RAST.CDS.5727 or ERR2221246.contigs.RAST.CDS.5200 or ERR2221246.contigs.RAST.CDS.4419 or ERR2221246.contigs.RAST.CDS.4616 or ERR2221246.contigs.RAST.CDS.2435 or ERR2221246.contigs.RAST.CDS.79 or ERR2221246.contigs.RAST.CDS.1524 or ERR2221246.contigs.RAST.CDS.2420 or ERR2221246.contigs.RAST.CDS.1284 or ERR2221246.contigs.RAST.CDS.1123 | -
HACD2: 3-hydroxyacyl-CoA dehydrogenase (3-oxohexanoyl-CoA) | 3-Oxohexanoyl-CoA + proton + Nicotinamide adenine dinucleotide - reduced ⇌ (S)-3-Hydroxyhexanoyl-CoA + Nicotinamide adenine dinucleotide | cytosol | 1.1.1.35 | unknown gene and (ERR2221246.contigs.RAST.CDS.1134 or ERR2221246.contigs.RAST.CDS.1298 or ERR2221246.contigs.RAST.CDS.5438 or ERR2221246.contigs.RAST.CDS.4633 or ERR2221246.contigs.RAST.CDS.1135 or ERR2221246.contigs.RAST.CDS.6209 or ERR2221246.contigs.RAST.CDS.672 or ERR2221246.contigs.RAST.CDS.4631 or ERR2221246.contigs.RAST.CDS.1519) | -
HACD3: 3-hydroxyacyl-CoA dehydrogenase (3-oxooctanoyl-CoA) | 3-Oxooctanoyl-CoA + proton + Nicotinamide adenine dinucleotide - reduced ⇌ (S)-3-Hydroxyoctanoyl-CoA + Nicotinamide adenine dinucleotide | cytosol | 1.1.1.35 | (ERR2221246.contigs.RAST.CDS.5438 or ERR2221246.contigs.RAST.CDS.4633 or ERR2221246.contigs.RAST.CDS.6209 or ERR2221246.contigs.RAST.CDS.672 or ERR2221246.contigs.RAST.CDS.1519 or ERR2221246.contigs.RAST.CDS.4631 or ERR2221246.contigs.RAST.CDS.1135 or ERR2221246.contigs.RAST.CDS.1134 or ERR2221246.contigs.RAST.CDS.1298) and unknown gene | -
ECOAH3: 3-hydroxyacyl-CoA dehydratase (3-hydroxyoctanoyl-CoA) | (S)-3-Hydroxyoctanoyl-CoA ⇌ Water + trans-Oct-2-enoyl-CoA | cytosol | 4.2.1.17 | ERR2221246.contigs.RAST.CDS.4616 or ERR2221246.contigs.RAST.CDS.1524 or ERR2221246.contigs.RAST.CDS.2435 or ERR2221246.contigs.RAST.CDS.79 or ERR2221246.contigs.RAST.CDS.1284 or ERR2221246.contigs.RAST.CDS.2420 or ERR2221246.contigs.RAST.CDS.1123 or ERR2221246.contigs.RAST.CDS.1138 or ERR2221246.contigs.RAST.CDS.6209 or ERR2221246.contigs.RAST.CDS.4631 or ERR2221246.contigs.RAST.CDS.4633 or ERR2221246.contigs.RAST.CDS.1525 or ERR2221246.contigs.RAST.CDS.342 or ERR2221246.contigs.RAST.CDS.5727 or ERR2221246.contigs.RAST.CDS.4938 or ERR2221246.contigs.RAST.CDS.1122 or ERR2221246.contigs.RAST.CDS.4419 or ERR2221246.contigs.RAST.CDS.5200 | -
ACOAD3rev: acyl-CoA dehydrogenase (octanoyl-CoA), reversed | proton + Nicotinamide adenine dinucleotide - reduced + trans-Oct-2-enoyl-CoA → Nicotinamide adenine dinucleotide + Octanoyl-CoA (n-C8:0CoA) | cytosol | 1.3.8.7, 1.3.8.8 | ERR2221246.contigs.RAST.CDS.4352 or ERR2221246.contigs.RAST.CDS.5948 | -
HACD4: 3-hydroxyacyl-CoA dehydrogenase (3-oxodecanoyl-CoA) | 3-Oxodecanoyl-CoA + proton + Nicotinamide adenine dinucleotide - reduced ⇌ (S)-3-Hydroxydecanoyl-CoA + Nicotinamide adenine dinucleotide | cytosol | 1.1.1.35 | (ERR2221246.contigs.RAST.CDS.1298 or ERR2221246.contigs.RAST.CDS.1134 or ERR2221246.contigs.RAST.CDS.4633 or ERR2221246.contigs.RAST.CDS.5438 or ERR2221246.contigs.RAST.CDS.1135 or ERR2221246.contigs.RAST.CDS.6209 or ERR2221246.contigs.RAST.CDS.672 or ERR2221246.contigs.RAST.CDS.1519 or ERR2221246.contigs.RAST.CDS.4631) and unknown gene | -
ECOAH4: 3-hydroxyacyl-CoA dehydratase (3-hydroxydecanoyl-CoA) | (S)-3-Hydroxydecanoyl-CoA ⇌ trans-Dec-2-enoyl-CoA + Water | cytosol | 4.2.1.17 | ERR2221246.contigs.RAST.CDS.4419 or ERR2221246.contigs.RAST.CDS.5200 or ERR2221246.contigs.RAST.CDS.5727 or ERR2221246.contigs.RAST.CDS.1122 or ERR2221246.contigs.RAST.CDS.4938 or ERR2221246.contigs.RAST.CDS.4633 or ERR2221246.contigs.RAST.CDS.1525 or ERR2221246.contigs.RAST.CDS.342 or ERR2221246.contigs.RAST.CDS.1138 or ERR2221246.contigs.RAST.CDS.6209 or ERR2221246.contigs.RAST.CDS.4631 or ERR2221246.contigs.RAST.CDS.1123 or ERR2221246.contigs.RAST.CDS.1284 or ERR2221246.contigs.RAST.CDS.2420 or ERR2221246.contigs.RAST.CDS.1524 or ERR2221246.contigs.RAST.CDS.2435 or ERR2221246.contigs.RAST.CDS.79 or ERR2221246.contigs.RAST.CDS.4616 | -
ACOAD4rev: acyl-CoA dehydrogenase (decanoyl-CoA), reversed | trans-Dec-2-enoyl-CoA + proton + Nicotinamide adenine dinucleotide - reduced → Decanoyl-CoA (n-C10:0CoA) + Nicotinamide adenine dinucleotide | cytosol | 1.3.8.7, 1.3.8.8 | ERR2221246.contigs.RAST.CDS.4352 or ERR2221246.contigs.RAST.CDS.5948 | -
HACD5: 3-hydroxyacyl-CoA dehydrogenase (3-oxododecanoyl-CoA) | 3-Oxododecanoyl-CoA + proton + Nicotinamide adenine dinucleotide - reduced ⇌ (S)-3-Hydroxydodecanoyl-CoA + Nicotinamide adenine dinucleotide | cytosol | 1.1.1.35 | unknown gene and (ERR2221246.contigs.RAST.CDS.1135 or ERR2221246.contigs.RAST.CDS.1519 or ERR2221246.contigs.RAST.CDS.6209 or ERR2221246.contigs.RAST.CDS.4631 or ERR2221246.contigs.RAST.CDS.672 or ERR2221246.contigs.RAST.CDS.5438 or ERR2221246.contigs.RAST.CDS.4633 or ERR2221246.contigs.RAST.CDS.1134 or ERR2221246.contigs.RAST.CDS.1298) | -
ECOAH5: 3-hydroxyacyl-CoA dehydratase (3-hydroxydodecanoyl-CoA) | (S)-3-Hydroxydodecanoyl-CoA ⇌ trans-Dodec-2-enoyl-CoA + Water | cytosol | 4.2.1.17 | ERR2221246.contigs.RAST.CDS.5727 or ERR2221246.contigs.RAST.CDS.1122 or ERR2221246.contigs.RAST.CDS.4938 or ERR2221246.contigs.RAST.CDS.4419 or ERR2221246.contigs.RAST.CDS.5200 or ERR2221246.contigs.RAST.CDS.4631 or ERR2221246.contigs.RAST.CDS.6209 or ERR2221246.contigs.RAST.CDS.1138 or ERR2221246.contigs.RAST.CDS.4633 or ERR2221246.contigs.RAST.CDS.342 or ERR2221246.contigs.RAST.CDS.1525 or ERR2221246.contigs.RAST.CDS.1284 or ERR2221246.contigs.RAST.CDS.2420 or ERR2221246.contigs.RAST.CDS.1123 or ERR2221246.contigs.RAST.CDS.4616 or ERR2221246.contigs.RAST.CDS.1524 or ERR2221246.contigs.RAST.CDS.79 or ERR2221246.contigs.RAST.CDS.2435 | -
ACOAD5rev: acyl-CoA dehydrogenase (dodecanoyl-CoA), reversed | trans-Dodec-2-enoyl-CoA + proton + Nicotinamide adenine dinucleotide - reduced → Dodecanoyl-CoA (n-C12:0CoA) + Nicotinamide adenine dinucleotide | cytosol | 1.3.8.7, 1.3.8.8 | ERR2221246.contigs.RAST.CDS.4352 or ERR2221246.contigs.RAST.CDS.5948 | -
HACD6: 3-hydroxyacyl-CoA dehydrogenase (3-oxotetradecanoyl-CoA) | 3-Oxotetradecanoyl-CoA + proton + Nicotinamide adenine dinucleotide - reduced ⇌ (S)-3-Hydroxytetradecanoyl-CoA + Nicotinamide adenine dinucleotide | cytosol | 1.1.1.35 | (ERR2221246.contigs.RAST.CDS.6209 or ERR2221246.contigs.RAST.CDS.1519 or ERR2221246.contigs.RAST.CDS.672 or ERR2221246.contigs.RAST.CDS.4631 or ERR2221246.contigs.RAST.CDS.1135 or ERR2221246.contigs.RAST.CDS.5438 or ERR2221246.contigs.RAST.CDS.4633 or ERR2221246.contigs.RAST.CDS.1134 or ERR2221246.contigs.RAST.CDS.1298) and unknown gene | -
ECOAH6: 3-hydroxyacyl-CoA dehydratase (3-hydroxytetradecanoyl-CoA) | (S)-3-Hydroxytetradecanoyl-CoA ⇌ Water + trans-Tetradec-2-enoyl-CoA | cytosol | 4.2.1.17 | ERR2221246.contigs.RAST.CDS.5727 or ERR2221246.contigs.RAST.CDS.4938 or ERR2221246.contigs.RAST.CDS.1122 or ERR2221246.contigs.RAST.CDS.4419 or ERR2221246.contigs.RAST.CDS.5200 or ERR2221246.contigs.RAST.CDS.1138 or ERR2221246.contigs.RAST.CDS.6209 or ERR2221246.contigs.RAST.CDS.4631 or ERR2221246.contigs.RAST.CDS.4633 or ERR2221246.contigs.RAST.CDS.1525 or ERR2221246.contigs.RAST.CDS.342 or ERR2221246.contigs.RAST.CDS.1284 or ERR2221246.contigs.RAST.CDS.2420 or ERR2221246.contigs.RAST.CDS.1123 or ERR2221246.contigs.RAST.CDS.4616 or ERR2221246.contigs.RAST.CDS.1524 or ERR2221246.contigs.RAST.CDS.2435 or ERR2221246.contigs.RAST.CDS.79 | -
ACOAD6rev: acyl-CoA dehydrogenase (tetradecanoyl-CoA), reversed | proton + Nicotinamide adenine dinucleotide - reduced + trans-Tetradec-2-enoyl-CoA → Nicotinamide adenine dinucleotide + Tetradecanoyl-CoA (n-C14:0CoA) | cytosol | 1.3.8.7, 1.3.8.8 | ERR2221246.contigs.RAST.CDS.5948 or ERR2221246.contigs.RAST.CDS.4352 | -
HACD7: 3-hydroxyacyl-CoA dehydrogenase (3-oxohexadecanoyl-CoA) | 3-oxopalmitoyl-CoA(4-) + proton + Nicotinamide adenine dinucleotide - reduced ⇌ (S)-3-Hydroxyhexadecanoyl-CoA + Nicotinamide adenine dinucleotide | cytosol | 1.1.1.35 | (ERR2221246.contigs.RAST.CDS.5438 or ERR2221246.contigs.RAST.CDS.4633 or ERR2221246.contigs.RAST.CDS.6209 or ERR2221246.contigs.RAST.CDS.4631 or ERR2221246.contigs.RAST.CDS.672 or ERR2221246.contigs.RAST.CDS.1519 or ERR2221246.contigs.RAST.CDS.1135 or ERR2221246.contigs.RAST.CDS.1134 or ERR2221246.contigs.RAST.CDS.1298) and unknown gene | -
ECOAH7: 3-hydroxyacyl-CoA dehydratase (3-hydroxyhexadecanoyl-CoA) | (S)-3-Hydroxyhexadecanoyl-CoA ⇌ Water + trans-Hexadec-2-enoyl-CoA | cytosol | 4.2.1.17 | ERR2221246.contigs.RAST.CDS.4616 or ERR2221246.contigs.RAST.CDS.79 or ERR2221246.contigs.RAST.CDS.2435 or ERR2221246.contigs.RAST.CDS.1524 or ERR2221246.contigs.RAST.CDS.2420 or ERR2221246.contigs.RAST.CDS.1284 or ERR2221246.contigs.RAST.CDS.1123 or ERR2221246.contigs.RAST.CDS.6209 or ERR2221246.contigs.RAST.CDS.4631 or ERR2221246.contigs.RAST.CDS.1138 or ERR2221246.contigs.RAST.CDS.342 or ERR2221246.contigs.RAST.CDS.1525 or ERR2221246.contigs.RAST.CDS.4633 or ERR2221246.contigs.RAST.CDS.1122 or ERR2221246.contigs.RAST.CDS.4938 or ERR2221246.contigs.RAST.CDS.5727 or ERR2221246.contigs.RAST.CDS.5200 or ERR2221246.contigs.RAST.CDS.4419 | -
ACOAD7i: acyl-CoA dehydrogenase (hexadecanoyl-CoA), irreversible | proton + trans-Hexadec-2-enoyl-CoA + Nicotinamide adenine dinucleotide - reduced → Nicotinamide adenine dinucleotide + Palmitoyl-CoA (n-C16:0CoA) | cytosol | 1.3.8.7, 1.3.8.8 | ERR2221246.contigs.RAST.CDS.5948 or ERR2221246.contigs.RAST.CDS.4352 | -
HADPCOADH3: 3-hydroxyadipyl-CoA dehydrogenase (NADH) | (3S)-3-Hydroxyadipyl-CoA + Nicotinamide adenine dinucleotide → proton + Nicotinamide adenine dinucleotide - reduced + 3-Oxoadipyl-CoA | cytosol | 1.1.1.35 | (ERR2221246.contigs.RAST.CDS.1135 or ERR2221246.contigs.RAST.CDS.6209 or ERR2221246.contigs.RAST.CDS.1519 or ERR2221246.contigs.RAST.CDS.672 or ERR2221246.contigs.RAST.CDS.4631 or ERR2221246.contigs.RAST.CDS.5438 or ERR2221246.contigs.RAST.CDS.4633 or ERR2221246.contigs.RAST.CDS.1134 or ERR2221246.contigs.RAST.CDS.1298) and unknown gene | -